Organism: Alteraurantiacibacter aquimixticola. Proteins placed by automatic annotation (unreviewed entries).

Sub-pathway: (R)-pantoate from 3-methyl-2-oxobutanoate
Step 1 of 2: 3-methyl-2-oxobutanoate hydroxymethyltransferase (EC 2.1.2.11). Genes: panB (E5222_07860, A0A4T3F3V4)
  (6R)-5,10-methylene-5,6,7,8-tetrahydrofolate + 3-methyl-2-oxobutanoate + H2O = 2-dehydropantoate + (6S)-5,6,7,8-tetrahydrofolate [RHEA:11824]
Step 2 of 2: 2-dehydropantoate 2-reductase (EC 1.1.1.169). Genes: E5222_03765 (A0A4T3F478)
  (R)-pantoate + NADP(+) = 2-dehydropantoate + NADPH + H(+) [RHEA:16233]

Sub-pathway: (R)-pantothenate from (R)-pantoate and beta-alanine
Step 1 of 1: pantoate--beta-alanine ligase (AMP-forming) (EC 6.3.2.1). Genes: panC (E5222_16150, A0A4V4U953)
  (R)-pantoate + beta-alanine + ATP = (R)-pantothenate + AMP + diphosphate + H(+) [RHEA:10912]

Pathway: (R)-pantothenate biosynthesis (cofactor biosynthesis) in Alteraurantiacibacter aquimixticola.
